Entner-Doudoroff pathway in Kibdelosporangium phytohabitans

Class: Carbohydrate metabolism. Proteins placed by automatic annotation (unreviewed entries).

Member: phosphogluconate dehydratase (EC 4.2.1.12). Genes: edd (AOZ06_13995, A0A0N9HWR7)
  6-phospho-D-gluconate = 2-dehydro-3-deoxy-6-phospho-D-gluconate + H2O [RHEA:17277]
